# Protein homeostasis > protein quality control > ribosome-associated chaperone activities > NAC chaperone heterodimer > subunit beta

Organism: Carica papaya
Source: MapMan bin assignment (PLAZA 5.0)

Genes assigned to this bin (2):
- Cpa.g.sc103.104
- Cpa.g.c34143

Identifier: 19.1.2.1.2
Parent bin: Protein homeostasis > protein quality control > ribosome-associated chaperone activities > NAC chaperone heterodimer
